Organism: Tissierella pigra. Proteins placed by automatic annotation (unreviewed entries).

Sub-pathway: D-fructose 6-phosphate from N-acetylneuraminate
Step 5 of 5: glucosamine-6-phosphate deaminase (EC 3.5.99.6). Genes: nagB (FYJ83_04855, A0A6N7XGG9)
  alpha-D-glucosamine 6-phosphate + H2O = beta-D-fructose 6-phosphate + NH4(+) [RHEA:12172]

Pathway: N-acetylneuraminate degradation (amino-sugar metabolism) in Tissierella pigra.
